Gut microbiome atlas model msp_1026: Methane metabolism
Organism: unclassified Alistipes (metagenomic species pangenome msp_1026)
3 reactions.
The model file names no subsystems; reactions are grouped by the subsystem or pathway that their identifiers have in BiGG, VMH, KEGG or MetaCyc, so a group may be only a fragment of its pathway.

1. S-Formylglutathione hydrolase, EC 3.1.2.12
   H2O + S-Formylglutathione => GSH + Formate + H+  (cytosol)

2. ATP:D-fructose-6-phosphate 1-phosphotransferase, EC 2.7.1.11
   ATP + D-fructose-6-phosphate => ADP + D-fructose-1,6-bisphosphate  (cytosol)

3. D-Fructose-1,6-bisphosphate D-glyceraldehyde-3-phosphate-lyase, EC 4.1.2.13
   D-fructose-1,6-bisphosphate <=> Glycerone-phosphate + Glyceraldehyde3-phosphate  (cytosol)